A KEGG organism pathway
Organism: Wolbachia sp. wRi (Prokaryotes > Bacteria > Alphaproteobacteria > Wolbachia)
Projected from a reference pathway through KEGG orthologs, so not all of it need apply to this organism.

[Genes]
* WRi_r11990: 16S ribosomal RNA [K01977]
* WRi_r01850: 23S ribosomal RNA [K01980]
* WRi_r01860: 5S ribosomal RNA [K01985]
* rplA (WRi_000200): large subunit ribosomal protein L1 [K02863]
* rplJ (WRi_000210): large subunit ribosomal protein L10 [K02864]
* rplK (WRi_000190): large subunit ribosomal protein L11 [K02867]
* rplM (WRi_000580): large subunit ribosomal protein L13 [K02871]
* rplN (WRi_005090): large subunit ribosomal protein L14 [K02874]
* rplO (WRi_005010): large subunit ribosomal protein L15 [K02876]
* rplP (WRi_005120): large subunit ribosomal protein L16 [K02878]
* rplQ (WRi_004950): large subunit ribosomal protein L17 [K02879]
* rplR (WRi_005030): large subunit ribosomal protein L18 [K02881]
* rplS (WRi_009770): large subunit ribosomal protein L19 [K02884]
* rplB (WRi_005160): large subunit ribosomal protein L2 [K02886]
* rplT (WRi_008290): large subunit ribosomal protein L20 [K02887]
* rplU (WRi_001180): large subunit ribosomal protein L21 [K02888]
* rplV (WRi_005140): large subunit ribosomal protein L22 [K02890]
* rplW (WRi_005170): large subunit ribosomal protein L23 [K02892]
* rplX (WRi_005080): large subunit ribosomal protein L24 [K02895]
* WRi_000820: ribosomal 5S rRNA E-loop binding protein Ctc/L25/TL5 [K02897]
* rpmA (WRi_001170): large subunit ribosomal protein L27 [K02899]
* rpmB (WRi_003980): large subunit ribosomal protein L28 [K02902]
* rpmC (WRi_005110): large subunit ribosomal protein L29 [K02904]
* rplC (WRi_005190): large subunit ribosomal protein L3 [K02906]
* rpmE (WRi_008350): large subunit ribosomal protein L31 [K02909]
* rpmF (WRi_009350): large subunit ribosomal protein L32 [K02911]
* rmpG (WRi_008820): large subunit ribosomal protein L33 [K02913]
* rpmH (WRi_001900): large subunit ribosomal protein L34 [K02914]
* rpmI (WRi_008280): large subunit ribosomal protein L35 [K02916]
* rpmJ (WRi_004460): large subunit ribosomal protein L36 [K02919]
* rplD (WRi_005180): large subunit ribosomal protein L4 [K02926]
* rplE (WRi_005070): large subunit ribosomal protein L5 [K02931]
* rplF (WRi_005040): large subunit ribosomal protein L6 [K02933]
* rplL (WRi_000220): large subunit ribosomal protein L7/L12 [K02935]
* rplI (WRi_006250): large subunit ribosomal protein L9 [K02939]
* rpsA (WRi_011240): small subunit ribosomal protein S1 [K02945]
* rpsJ (WRi_005200): small subunit ribosomal protein S10 [K02946]
* rpsK (WRi_004970): small subunit ribosomal protein S11 [K02948]
* rpsL (WRi_000120): small subunit ribosomal protein S12 [K02950]
* rpsM (WRi_004980): small subunit ribosomal protein S13 [K02952]
* rpsN (WRi_005060): small subunit ribosomal protein S14 [K02954]
* rpsO (WRi_008400): small subunit ribosomal protein S15 [K02956]
* rpsP (WRi_007670): small subunit ribosomal protein S16 [K02959]
* rpsQ (WRi_005100): small subunit ribosomal protein S17 [K02961]
* rpsR (WRi_006240): small subunit ribosomal protein S18 [K02963]
* rpsS (WRi_005150): small subunit ribosomal protein S19 [K02965]
* rpsB (WRi_003460): small subunit ribosomal protein S2 [K02967]
* rpsT (WRi_009880): small subunit ribosomal protein S20 [K02968]
* rpsU (WRi_011890): small subunit ribosomal protein S21 [K02970]
* rpsC (WRi_005130): small subunit ribosomal protein S3 [K02982]
* rpsD (WRi_004020): small subunit ribosomal protein S4 [K02986]
* rpsE (WRi_005020): small subunit ribosomal protein S5 [K02988]
* rpsF (WRi_006230): small subunit ribosomal protein S6 [K02990]
* rpsG (WRi_000130): small subunit ribosomal protein S7 [K02992]
* rpsH (WRi_005050): small subunit ribosomal protein S8 [K02994]
* rpsI (WRi_000570): small subunit ribosomal protein S9 [K02996]

This pathway is Ribosome - Wolbachia sp. wRi.
KEGG pathway wri03010
Class: Genetic Information Processing > Translation
